Ethanolamine degradation in Butyricicoccus pullicaecorum 1.2

Class: Amine and polyamine degradation. Proteins placed by automatic annotation (unreviewed entries).

Member: ethanolamine ammonia-lyase (EC 4.3.1.7). Genes: eutC (HMPREF1526_01216, R8W007), eutB (HMPREF1526_01217, R8W0F8)
  ethanolamine = acetaldehyde + NH4(+) [RHEA:15313]
